Carbohydrate-active enzymes of one genome, by CAZy family (locus or protein name [GenBank protein]).
Glycoside Hydrolases (GH) in 55 proteins; GlycosylTransferases (GT) in 47 proteins; Carbohydrate Esterases (CE) in 5 proteins; Carbohydrate-Binding Modules (CBM) in 8 proteins

GH1 (2): E4U67_05740 [QKA78758.1]; E4U67_04695 [QKA78573.1]
GH2 (2): E4U67_03765 (EbgA) [QKA78413.1]; E4U67_21885 [QKA81606.1]
GH3 (2): E4U67_16685 (NagZ) [QKA80679.1]; E4U67_09150 (BglX) [QKA79375.1]
GH4 (3): E4U67_25260 (MelA) [QKA82206.1]; E4U67_00320 [QKA77769.1]; E4U67_12190 [QKA79904.1]
GH8 (1): E4U67_01420 (BcsZ) [QKA77974.1]
GH13 (5): E4U67_14640 (fragment) [QKA80331.1]; E4U67_11185 (AmyA) [QKA79720.1]; E4U67_01180 (MalS) [QKA77929.1]; E4U67_14635 (fragment) [QKA80330.1]; E4U67_24630 (TreC) [QKA82093.1]
GH23 (4): E4U67_06570 (MltF) [QKA78897.1]; E4U67_04350 (MltC) [QKA82603.1]; E4U67_15675 (EmtA) [QKA80498.1]; E4U67_23955 (SltY) [QKA81973.1]
GH23+CBM50+CBM50 (1): E4U67_22840 (MltD) [QKA81771.1]
GH24 (9): E4U67_13165 [QKA80076.1]; E4U67_16465 [QKA80640.1]; E4U67_19650 [QKA81203.1]; E4U67_07905 [QKA79142.1]; E4U67_06175 (fragment) [QKA78831.1]; E4U67_18230 [QKA80945.1]; E4U67_10805 [QKA79656.1]; E4U67_09430 [QKA79424.1]; E4U67_15200 [QKA80424.1]
GH25 (1): E4U67_09725 [QKA79477.1]
GH31 (2): E4U67_00755 (YicI) [QKA77848.1]; E4U67_26685 (YihQ) [QKA82462.1]
GH32 (1): E4U67_07525 [QKA79075.1]
GH37 (1): E4U67_01480 (TreF) [QKA77986.1]
GH63 (1): E4U67_03745 [QKA78409.1]
GH65 (1): E4U67_14600 (YcjT) [QKA80324.1]
GH73 (1): E4U67_16820 (FlgJ) [QKA80706.1]
GH77 (1): E4U67_02195 (MalQ) [QKA78120.1]
GH102 (1): E4U67_05240 (MltA) [QKA78667.1]
GH103 (1): E4U67_05815 [QKA78771.1]
GH104 (2): E4U67_09905 [QKA79510.1]; E4U67_16005 [QKA80559.1]
GH127 (1): E4U67_01150 [QKA77924.1]
GH186 (2): E4U67_16980 (MdoG) [QKA82733.1]; E4U67_14280 [QKA80264.1]
GHnc (6): E4U67_27565 [QKA82849.1]; E4U67_00535 (EtgA) [QKA77808.1]; E4U67_01185 [QKA77930.1]; E4U67_27485 [QKA82835.1]; E4U67_05020 [QKA78629.1]; E4U67_16740 (YceG) [QKA80690.1]
GT1 (1): E4U67_17255 [QKA80780.1]
GT2 (10): E4U67_16975 (MdoH) [QKA80735.1]; E4U67_10170 (WcaE) [QKA79554.1]; E4U67_10245 [QKA79568.1]; E4U67_01825 [QKA78048.1]; E4U67_17795 (PgaC) [QKA80868.1]; E4U67_08525 (ArnC) [QKA79260.1]; E4U67_10255 [QKA79570.1]; E4U67_00950 (WaaH) [QKA77886.1]; E4U67_10150 (WcaA) [QKA79550.1]; E4U67_01410 (BcsA) [QKA77972.1]
GT4 (6): E4U67_10195 (WcaI) [QKA79558.1]; E4U67_10270 [QKA79573.1]; E4U67_10225 (WcaL) [QKA79564.1]; E4U67_00885 [QKA77873.1]; E4U67_28330 [QKA82976.1]; E4U67_00910 [QKA77878.1]
GT5 (1): E4U67_02115 (GlgA) [QKA78104.1]
GT8 (2): E4U67_00895 (WaaO) [QKA77875.1]; E4U67_00905 [QKA77877.1]
GT9 (3): E4U67_00880 (RfaQ) [QKA77872.1]; E4U67_00920 (RfaC) [QKA77880.1]; E4U67_00925 (RfaF) [QKA77881.1]
GT19 (1): E4U67_22990 (LpxB) [QKA81795.1]
GT20 (1): E4U67_11350 (OtsA) [QKA79747.1]
GT26 (1): E4U67_27130 (RffM) [QKA82535.1]
GT28 (1): E4U67_23435 (MurG) [QKA81880.1]
GT30 (1): E4U67_00875 [QKA77871.1]
GT35 (2): E4U67_02190 (MalP) [QKA78119.1]; E4U67_02120 [QKA78105.1]
GT44 (3): E4U67_04235 (fragment) [QKA78496.1]; E4U67_04240 [QKA78497.1]; E4U67_28165 (ToxB) [QKA82956.1]
GT51 (4): E4U67_02295 (MrcA) [QKA78140.1]; E4U67_03105 (MtgA) [QKA78290.1]; E4U67_06765 (PbpC) [QKA78935.1]; E4U67_23150 (MrcB) [QKA81825.1]
GT56 (1): E4U67_27140 (RffT) [QKA82537.1]
GT83 (1): E4U67_08510 (ArnT) [QKA79257.1]
GT119 (2): E4U67_20495 (MrdB) [QKA81343.1]; E4U67_23440 (FtsW) [QKA81881.1]
GT120 (1): E4U67_27135 (WzyE) [QKA82536.1]
GT121 (1): E4U67_00915 (RfaL) [QKA77879.1]
GTnc (4): E4U67_20875 (NrfB) [QKA81414.1]; E4U67_10160 (WcaC) [QKA79552.1]; E4U67_19520 (Nleb2) [QKA81178.1]; E4U67_04255 (NleB) [QKA78499.1]
CE4+GH153 (1): E4U67_17790 (PgaB) [QKA80867.1]
CE8 (1): E4U67_19770 [QKA81222.1]
CE9 (2): E4U67_20305 (NagA) [QKA81316.1]; E4U67_03475 (NagA) [QKA78357.1]
CE11 (1): E4U67_23405 (LpxC) [QKA81874.1]
CBM34+GH13 (1): E4U67_21605 (MalZ) [QKA81553.1]
CBM48+GH13 (2): E4U67_02105 (GlgX) [QKA78102.1]; E4U67_02100 (GlgB) [QKA78101.1]
CBM50 (4): E4U67_05620 (NlpD) [QKA78736.1]; E4U67_04880 [QKA78607.1]; E4U67_11545 (MepM) [QKA79783.1]; E4U67_06010 (KbP) [QKA78804.1]

Name of this entry: Escherichia coli O157:H7 F7386.